Gluconeogenesis in Lapidilactobacillus concavus DSM 17758

Class: Carbohydrate biosynthesis. Proteins placed by automatic annotation (unreviewed entries).

Member: glucose-6-phosphate isomerase (EC 5.3.1.9). Genes: pgi (FC15_GL001201, A0A0R1VYH3)
  alpha-D-glucose 6-phosphate = beta-D-fructose 6-phosphate [RHEA:11816]
Member: triose-phosphate isomerase (EC 5.3.1.1). Genes: tpiA (FC15_GL001593, A0A0R1VVI1)
  D-glyceraldehyde 3-phosphate = dihydroxyacetone phosphate [RHEA:18585]
